Peptidoglycan recycling in Anaerocolumna jejuensis DSM 15929

Class: Cell wall biogenesis. Proteins placed by automatic annotation (unreviewed entries).

Member: anhydro-N-acetylmuramic acid kinase (EC 2.7.1.170). Genes: anmK (SAMN02745136_04913, A0A1M7ANY7)
  1,6-anhydro-N-acetyl-beta-muramate + ATP + H2O = N-acetyl-D-muramate 6-phosphate + ADP + H(+) [RHEA:24952]
